NADP biosynthesis

Organism: Marchantia polymorpha
Source: MpolymorphaCyc enzyme list, placed on PMN pathways by enzyme name (computationally predicted pathway/genome database)

Identifier: PWY-8148
Pathway class: NAD Metabolism
Linked pathways: NAD+ -> NAD Biosynthesis
Evidence in the reference record: experimental

Steps:
1. NAD+ + ATP => H+ + NADP+ + ADP (EC 2.7.1, 2.7.1.23; NAD-KIN-RXN)
   enzyme: NAD kinase, encoded by Mapoly0020s0023, Mapoly0020s0027, Mapoly0214s0005, Mapoly0052s0071

Genes (4): Mapoly0020s0023, Mapoly0020s0027, Mapoly0214s0005, Mapoly0052s0071
